D-tagatose 6-phosphate degradation in Xenorhabdus kozodoii

Class: Carbohydrate metabolism. Proteins placed by automatic annotation (unreviewed entries).

Other members. Genes: Xkoz_01135 (A0A2D0LEX3), Xkoz_01141 (A0A2D0LF69)
